Galactose metabolism in Caulobacter mirabilis

Class: Carbohydrate metabolism. Proteins placed by automatic annotation (unreviewed entries).

Member: UDP-glucose 4-epimerase (EC 5.1.3.2). Genes: galE (CSW64_18415, A0A2D2B1S9)
  UDP-alpha-D-glucose = UDP-alpha-D-galactose [RHEA:22168]
